Phenylalanine metabolism - Streptomyces nitrosporeus
KEGG pathway snk00360
Organism: Streptomyces nitrosporeus (Prokaryotes > Bacteria > Actinomycetota > Streptomyces)
The steps and any description are KEGG's general ones. This genome's genes are matched to them by orthology.
Class: Metabolism > Amino acid metabolism

Trans-cinnamate degradation, trans-cinnamate => acetyl-CoA (module M00545, complete in this genome)
1) trans-Cinnamate => cis-3-(3-Carboxyethenyl)-3,5-cyclohexadiene-1,2-diol. trans-Cinnamate + Oxygen + NADH + H+ <=> cis-3-(3-Carboxyethenyl)-3,5-cyclohexadiene-1,2-diol + NAD+ (R06783, EC 1.14.12.19). Catalysed by 3-phenylpropionate/trans-cinnamate dioxygenase ferredoxin reductase component: CP967_10360, CP967_23730, CP967_25515; 3-phenylpropionate/trans-cinnamate dioxygenase ferredoxin component: CP967_26540.
2) cis-3-(3-Carboxyethenyl)-3,5-cyclohexadiene-1,2-diol => trans-2,3-Dihydroxycinnamate. Reaction R06785. No gene is listed for this step.
3) From the substrate of step 1: trans-Cinnamate => trans-3-Hydroxycinnamate. Reaction R06781. No gene is listed for this step.
4) trans-3-Hydroxycinnamate => trans-2,3-Dihydroxycinnamate. trans-3-Hydroxycinnamate + Oxygen + NADH + H+ <=> trans-2,3-Dihydroxycinnamate + H2O + NAD+ (R06787, EC 1.14.13.127). Catalysed by 3-(3-hydroxy-phenyl)propionate hydroxylase: CP967_06145.
5) trans-2,3-Dihydroxycinnamate => 2-Hydroxy-6-ketononatrienedioate. trans-2,3-Dihydroxycinnamate + Oxygen <=> 2-Hydroxy-6-ketononatrienedioate (R06788, EC 1.13.11.16). Catalysed by 2,3-dihydroxyphenylpropionate 1,2-dioxygenase: CP967_06150.
6) 2-Hydroxy-6-ketononatrienedioate => 2-Hydroxy-2,4-pentadienoate. 2-Hydroxy-6-ketononatrienedioate + H2O <=> 2-Hydroxy-2,4-pentadienoate + Fumarate (R06789, EC 3.7.1.14). Catalysed by 2-hydroxy-6-oxonona-2,4-dienedioate hydrolase: CP967_06140.
7) 2-Hydroxy-2,4-pentadienoate => 4-Hydroxy-2-oxopentanoate. 2-Hydroxy-2,4-pentadienoate + H2O <=> 4-Hydroxy-2-oxopentanoate (R02601, EC 4.2.1.80). Catalysed by 2-keto-4-pentenoate hydratase: CP967_03195, CP967_06125.
8) 4-Hydroxy-2-oxopentanoate => Acetaldehyde. Acetaldehyde + Pyruvate <=> 4-Hydroxy-2-oxopentanoate (R00750, EC 4.1.3.39). Catalysed by 4-hydroxy 2-oxovalerate aldolase: dmpG (CP967_03290), dmpG (CP967_06135).
9) Acetaldehyde <=> Acetyl-CoA. Acetaldehyde + CoA + NAD+ <=> Acetyl-CoA + NADH + H+ (R00228, EC 1.2.1.10). Catalysed by acetaldehyde dehydrogenase: CP967_03295, CP967_06130.

Phenylacetate degradation, phenylaxetate => acetyl-CoA/succinyl-CoA (module M00878, partly present)
1) Phenylacetic acid => Phenylacetyl-CoA. ATP + Phenylacetic acid + CoA <=> AMP + Diphosphate + Phenylacetyl-CoA (R02539, EC 6.2.1.30). Catalysed by phenylacetate-CoA ligase: paaF (CP967_25910).
2) Phenylacetyl-CoA => 2-(1,2-Epoxy-1,2-dihydrophenyl)acetyl-CoA. Phenylacetyl-CoA + Oxygen + NADPH + H+ <=> 2-(1,2-Epoxy-1,2-dihydrophenyl)acetyl-CoA + H2O + NADP+ (R09838, EC 1.14.13.149). Catalysed by ring-1,2-phenylacetyl-CoA epoxidase subunit PaaA: CP967_25915; ring-1,2-phenylacetyl-CoA epoxidase subunit PaaB: CP967_25920; ring-1,2-phenylacetyl-CoA epoxidase subunit PaaC: paaI (CP967_25925); ring-1,2-phenylacetyl-CoA epoxidase subunit PaaD: paaJ (CP967_25930); ring-1,2-phenylacetyl-CoA epoxidase subunit PaaE: paaK (CP967_25935).
3) 2-(1,2-Epoxy-1,2-dihydrophenyl)acetyl-CoA <=> 2-Oxepin-2(3H)-ylideneacetyl-CoA (R09837, EC 5.3.3.18). Catalysed by 2-(1,2-epoxy-1,2-dihydrophenyl)acetyl-CoA isomerase: CP967_04195, CP967_11305.
4) 2-Oxepin-2(3H)-ylideneacetyl-CoA => 3-Oxo-5,6-dehydrosuberyl-CoA semialdehyde. Reaction R09836. No gene is listed for this step.
5) 3-Oxo-5,6-dehydrosuberyl-CoA semialdehyde => 3-Oxo-5,6-dehydrosuberyl-CoA. Reaction R09820. No gene is listed for this step.
6) 3-Oxo-5,6-dehydrosuberyl-CoA => 5-Carboxy-2-pentenoyl-CoA. 3-Oxo-5,6-dehydrosuberyl-CoA + CoA <=> 5-Carboxy-2-pentenoyl-CoA + Acetyl-CoA (R09839, EC 2.3.1.223). Catalysed by 2-(1,2-epoxy-1,2-dihydrophenyl)acetyl-CoA isomerase: CP967_04195, CP967_11305.
7) 5-Carboxy-2-pentenoyl-CoA => (3S)-3-Hydroxyadipyl-CoA. 5-Carboxy-2-pentenoyl-CoA + H2O <=> (3S)-3-Hydroxyadipyl-CoA (R06942, EC 4.2.1.17). Catalysed by enoyl-CoA hydratase: CP967_09655.
8) (3S)-3-Hydroxyadipyl-CoA => 3-Oxoadipyl-CoA. (3S)-3-Hydroxyadipyl-CoA + NAD+ <=> 3-Oxoadipyl-CoA + NADH + H+ (R06941, EC 1.1.1.157). Catalysed by 3-hydroxybutyryl-CoA dehydrogenase: CP967_03915, CP967_05340, CP967_09985, CP967_28440.
9) 3-Oxoadipyl-CoA => Succinyl-CoA. Reaction R00829. No gene is listed for this step.

Further reactions
- 3-(2,3-Dihydroxyphenyl)propanoate => 2-Hydroxy-6-oxonona-2,4-diene-1,9-dioate. 3-(2,3-Dihydroxyphenyl)propanoate + Oxygen <=> 2-Hydroxy-6-oxonona-2,4-diene-1,9-dioate (R04376, EC 1.13.11.16). Catalysed by 2,3-dihydroxyphenylpropionate 1,2-dioxygenase: CP967_06150.
- 2-Hydroxy-6-oxonona-2,4-diene-1,9-dioate => Succinate + 2-Hydroxy-2,4-pentadienoate. 2-Hydroxy-2,4-pentadienoate + Succinate <=> 2-Hydroxy-6-oxonona-2,4-diene-1,9-dioate + H2O (R02603, EC 3.7.1.14). Catalysed by 2-hydroxy-6-oxonona-2,4-dienedioate hydrolase: CP967_06140.
- 3-(3-Hydroxyphenyl)propanoic acid => 3-(2,3-Dihydroxyphenyl)propanoate. 3-(3-Hydroxyphenyl)propanoic acid + Oxygen + NADH + H+ <=> 3-(2,3-Dihydroxyphenyl)propanoate + H2O + NAD+ (R06786, EC 1.14.13.127). Catalysed by 3-(3-hydroxy-phenyl)propionate hydroxylase: CP967_06145.
- Phenylpropanoate => cis-3-(Carboxy-ethyl)-3,5-cyclo-hexadiene-1,2-diol. Phenylpropanoate + Oxygen + NADH + H+ <=> cis-3-(Carboxy-ethyl)-3,5-cyclo-hexadiene-1,2-diol + NAD+ (R06782, EC 1.14.12.19). Catalysed by 3-phenylpropionate/trans-cinnamate dioxygenase ferredoxin reductase component: CP967_10360, CP967_23730, CP967_25515; 3-phenylpropionate/trans-cinnamate dioxygenase ferredoxin component: CP967_26540.
- Phenylpyruvate <=> L-Phenylalanine. L-Phenylalanine + 2-Oxoglutarate <=> Phenylpyruvate + L-Glutamate (R00694, EC 2.6.1.1, 2.6.1.9). Catalysed by aspartate aminotransferase: CP967_01860, CP967_13665, CP967_15175, CP967_17230; histidinol-phosphate aminotransferase: hisC (CP967_16775), CP967_25800, CP967_27050.
- Phenylpyruvate => 2-Hydroxyphenylacetate. Phenylpyruvate + Oxygen <=> 2-Hydroxyphenylacetate + CO2 (R01372, EC 1.13.11.27). Catalysed by 4-hydroxyphenylpyruvate dioxygenase: hppD (CP967_21660).
- 2-Phenylacetamide => Phenylacetic acid. 2-Phenylacetamide + H2O <=> Phenylacetic acid + Ammonia (R02540, EC 3.5.1.4). Catalysed by amidase: CP967_01145, CP967_02950, CP967_03490, CP967_04325.
- L-Phenylalanine => 2-Phenylacetamide. L-Phenylalanine + Oxygen <=> 2-Phenylacetamide + CO2 (R00698, EC 1.11.1.21). Catalysed by catalase-peroxidase: katG (CP967_27795).
- Phenethylamine <=> Phenylacetaldehyde. Phenethylamine + Oxygen + H2O <=> Phenylacetaldehyde + Ammonia + Hydrogen peroxide (R02613, EC 1.4.3.4). Catalysed by monoamine oxidase: CP967_06330, CP967_23895.
- Phenylethyl alcohol <=> Phenylacetaldehyde. Phenylethyl alcohol + NAD+ <=> Phenylacetaldehyde + NADH + H+ (R02611, EC 1.1.1.90). Catalysed by aryl-alcohol dehydrogenase: CP967_01640, CP967_30685.

Compounds on the reference map, across all species
Pyruvate; Acetyl-CoA; Succinate; L-Phenylalanine; L-Tyrosine; Acetaldehyde; Succinyl-CoA; Fumarate; Phenylpyruvate; trans-Cinnamate; Benzoyl-CoA; Phenylacetyl-CoA; 2-Hydroxy-2,4-pentadienoate; Phenylacetaldehyde; 4-Hydroxyphenylacetate; 3-(2-Hydroxyphenyl)propanoate; trans-2-Hydroxycinnamate; alpha-Oxo-benzeneacetic acid; 3-Oxoadipyl-CoA; D-Phenylalanine; 2-Phenylacetamide; 2-Hydroxy-3-phenylpropenoate; N-Acetyl-L-phenylalanine; 4-Hydroxy-2-oxopentanoate; 3-(2,3-Dihydroxyphenyl)propanoate; Phenylacetylglutamine; 2-Hydroxy-6-oxonona-2,4-diene-1,9-dioate; Phenethylamine; 3-Hydroxyphenylacetate; Phenylacetylglycine; Phenyllactate; Phenylpropanoate; 2-Hydroxyphenylacetate; Phenylethyl alcohol; 2,6-Dihydroxyphenylacetate; Phenylacetic acid; 3-(3-Hydroxyphenyl)propanoic acid; cis-3-(Carboxy-ethyl)-3,5-cyclo-hexadiene-1,2-diol; trans-3-Hydroxycinnamate; cis-3-(3-Carboxyethenyl)-3,5-cyclohexadiene-1,2-diol; trans-2,3-Dihydroxycinnamate; 2-Hydroxy-6-ketononatrienedioate; 5-Carboxy-2-pentenoyl-CoA; (3S)-3-Hydroxyadipyl-CoA; Phenylglyoxylyl-CoA; 3-Oxo-5,6-dehydrosuberyl-CoA; 3-Oxo-5,6-dehydrosuberyl-CoA semialdehyde; 2-Oxepin-2(3H)-ylideneacetyl-CoA; 2-(1,2-Epoxy-1,2-dihydrophenyl)acetyl-CoA; Polyporic acid

Modules complete in this genome
- Trans-cinnamate degradation, trans-cinnamate => acetyl-CoA (M00545)

Related pathways
- Glycolysis / Gluconeogenesis; Citrate cycle (TCA cycle); Tyrosine metabolism; Benzoate degradation; Phenylalanine, tyrosine and tryptophan biosynthesis; Styrene degradation
